A KEGG organism pathway
Organism: Thiorhodovibrio frisius (Prokaryotes > Bacteria > other Gammaproteobacteria > Thiorhodovibrio)
Derived from the reference map by orthology, which does not show that the pathway is active here.
Only part of this genome's gene assignments is listed here.

Interactions and regulation (reference wiring, genes placed by orthology)
  ptsI_1 activates crh by phosphorylation.
  crh activates manX by phosphorylation.
  manX is linked to D-Mannose 6-phosphate (relation type not given).
  D-Mannose is linked to manX (relation type not given).
  Nitrogen is linked to ptsN (relation type not given).

Genes
  crh (Thiofri_04721): phosphocarrier protein HPr [K02784]
  manX (Thiofri_04722): mannose PTS system EIIA component [K02793; EC 2.7.1.191]
  ptsN (Thiofri_04725): nitrogen PTS system EIIA component [K02806; EC 2.7.1.-]
  ptsI_1 (Thiofri_04720): phosphoenolpyruvate-protein phosphotransferase (PTS system enzyme I) [K08483; EC 2.7.3.9]
  ptsI_2 (Thiofri_04994): phosphotransferase system, enzyme I, PtsP [K08484; EC 2.7.3.9]

This pathway is Phosphotransferase system (PTS) - Thiorhodovibrio frisius.
KEGG pathway tfri02060
Class: Environmental Information Processing > Membrane transport
